Organism: Pseudoscardovia radai. Proteins placed by automatic annotation (unreviewed entries).

Other members. Genes: PSRA_0471 (A0A261EZJ4)

Pathway: protein glycosylation (protein modification) in Pseudoscardovia radai.
